# Amino acid metabolism > biosynthesis > aspartate family > aspartate-derived amino acids > methionine > salvage pathway > methylthioadenosine nucleosidase (MTN)

Organism: Citrus clementina
Source: MapMan bin assignment (PLAZA 5.0)

Genes assigned to this bin (1):
- Ciclev10029225m.g

Identifier: 4.1.2.2.6.4.1
Parent bin: Amino acid metabolism > biosynthesis > aspartate family > aspartate-derived amino acids > methionine > salvage pathway
